Glycosphingolipid biosynthesis - lacto and neolacto series in Drosophila grimshawi
Subsystem of Path2Models BMID000000141261, a genome-scale metabolic model of Drosophila grimshawi. It holds 3 reactions and 2 genes.
The model assigns no subsystems; reactions are grouped by the KEGG pathway of their KEGG reaction, so a group may be only a fragment of its pathway. Arrows are two-way because the pipeline did not curate directions.

1. MNXR59983_i, EC 2.4.1.149
   UDP + MNXM9255 <=> MNXM4137 + UDP-N-acetyl-alpha-D-glucosamine(2-)  (intracellular)
   Genes: LOC6559354 [Dgri_GH20168]

2. UDP-N-acetyl-D-glucosamine:beta-D-galactosyl-1,4-N-acetyl-beta-D-glucosaminyl-1,3-beta-D-galactosyl-1,4-beta-D-glucosylceramide beta-1,3-acetylglucosaminyltransferase (MNXR59692_i), EC 2.4.1.149, 2.4.1.163
   H(+) + UDP + N-acetyl-beta-D-glucosaminyl-(1->3)-beta-D-galactosyl-(1->4)-N-acetyl-beta-D-glucosaminyl-(1->3)-beta-D-galactosyl-(1->4)-beta-D-glucosyl-(1<->1)-ceramide <=> beta-D-galactosyl-(1->4)-N-acetyl-beta-D-glucosaminyl-(1->3)-beta-D-galactosyl-(1->4)-beta-D-glucosyl-(1<->1)-ceramide + UDP-N-acetyl-alpha-D-glucosamine(2-)  (intracellular)
   Genes: LOC6559354 [Dgri_GH20168]

3. UDPgalactose:N-acetyl-D-glucosaminyl-1,3-D-galactosyl-1,4-D-glucosylceramide beta-D-galactosyltransferase (MNXR57075_i), EC 2.4.1.-, 2.4.1.86
   H(+) + beta-D-galactosyl-(1->4)-N-acetyl-beta-D-glucosaminyl-(1->3)-beta-D-galactosyl-(1->4)-beta-D-glucosyl-(1<->1)-ceramide + UDP <=> N-acetyl-beta-D-glucosaminyl-(1->3)-beta-D-galactosyl-(1->4)-beta-D-glucosyl-(1<->1)-ceramide + UDP-alpha-D-galactose  (intracellular)
   Genes: LOC6560074 [Dgri_GH20401]